# Galactose metabolism - Gossypium raimondii
KEGG pathway gra00052
Organism: Gossypium raimondii (Eukaryotes > Plants > Eudicots > Mallow family)
Projected from a reference pathway through KEGG orthologs, so not all of it need apply to this organism.
Class: Metabolism > Carbohydrate metabolism

[Galactose degradation, Leloir pathway, galactose => alpha-D-glucose-1P (module M00632, partly present)]
(1) D-Galactose <=> alpha-D-Galactose (R10619, EC 5.1.3.3). Catalysed by aldose 1-epimerase: 105779865, 105794091, 105798243, 105800889.
(2) alpha-D-Galactose => alpha-D-Galactose 1-phosphate. Reaction R01092. No gene is listed for this step.
(3) alpha-D-Galactose 1-phosphate + UDP-glucose <=> UDP-alpha-D-galactose + D-Glucose 1-phosphate. UDP-glucose + alpha-D-Galactose 1-phosphate <=> D-Glucose 1-phosphate + UDP-alpha-D-galactose (R00955, EC 2.7.7.12). Catalysed by UDPglucose--hexose-1-phosphate uridylyltransferase: 105804765.
(4) UDP-alpha-D-galactose <=> UDP-glucose. UDP-glucose <=> UDP-alpha-D-galactose (R00291, EC 5.1.3.2). Catalysed by UDP-glucose 4-epimerase: 105765199, 105779316, 105786387, 105788213, 105791339, 105792185, 105800211.

[Further reactions]
D-Tagatose 6-phosphate <=> D-Tagatose 1,6-bisphosphate. D-Tagatose 6-phosphate + ATP <=> D-Tagatose 1,6-bisphosphate + ADP (R03236, EC 2.7.1.11). Catalysed by 6-phosphofructokinase 1: 105761110, 105769427, 105769815, 105773468, 105773620, 105783109, 105785371, 105787828, 105789522.
D-Tagatose 6-phosphate <=> D-Tagatose 1,6-bisphosphate. CTP + D-Tagatose 6-phosphate <=> CDP + D-Tagatose 1,6-bisphosphate (R03237, EC 2.7.1.11). Catalysed by 6-phosphofructokinase 1: 105761110, 105769427, 105769815, 105773468, 105773620, 105783109, 105785371, 105787828, 105789522.
D-Tagatose 6-phosphate <=> D-Tagatose 1,6-bisphosphate. UTP + D-Tagatose 6-phosphate <=> UDP + D-Tagatose 1,6-bisphosphate (R03238, EC 2.7.1.11). Catalysed by 6-phosphofructokinase 1: 105761110, 105769427, 105769815, 105773468, 105773620, 105783109, 105785371, 105787828, 105789522.
D-Tagatose 6-phosphate <=> D-Tagatose 1,6-bisphosphate. ITP + D-Tagatose 6-phosphate <=> IDP + D-Tagatose 1,6-bisphosphate (R03239, EC 2.7.1.11). Catalysed by 6-phosphofructokinase 1: 105761110, 105769427, 105769815, 105773468, 105773620, 105783109, 105785371, 105787828, 105789522.
alpha-D-Galactose 1-phosphate <=> UDP-alpha-D-galactose. UTP + alpha-D-Galactose 1-phosphate <=> Diphosphate + UDP-alpha-D-galactose (R00502, EC 2.7.7.64). Catalysed by UDP-sugar pyrophosphorylase: 105783427, 105792654.
Lactose => alpha-D-Glucose + D-Galactose. Lactose + H2O <=> alpha-D-Glucose + D-Galactose (R01678, EC 3.2.1.23). Catalysed by beta-galactosidase: 105773084; beta-galactosidase: 105767722.
alpha-D-Glucose <=> alpha-D-Glucose 6-phosphate. ATP + alpha-D-Glucose <=> ADP + alpha-D-Glucose 6-phosphate (R01786, EC 2.7.1.1). Catalysed by hexokinase: 105771256, 105772824, 105772876, 105774979, 105782289, 105783629, 105799063, 105802248.
Galactan => D-Galactose. Galactan + H2O <=> D-Galactose + Galactan (R01105, EC 3.2.1.23). Catalysed by beta-galactosidase: 105773084.
UDP-alpha-D-galactose => alpha-D-Galactosyl-(1->3)-1D-myo-inositol. UDP-alpha-D-galactose + myo-Inositol <=> UDP + alpha-D-Galactosyl-(1->3)-1D-myo-inositol (R01192, EC 2.4.1.123). Catalysed by inositol 3-alpha-galactosyltransferase: 105783282, 105783571, 105784428, 105792455, 105795043, 105798000, 105802929.
alpha-D-Galactosyl-(1->3)-1D-myo-inositol <=> D-Galactose + myo-Inositol. alpha-D-Galactosyl-(1->3)-1D-myo-inositol + H2O <=> myo-Inositol + D-Galactose (R01194, EC 3.2.1.22). Catalysed by alpha-galactosidase: 105767480, 105776955, 105777054, 105780579, 105784022, 105795004.
Sucrose + alpha-D-Galactosyl-(1->3)-1D-myo-inositol => Raffinose. alpha-D-Galactosyl-(1->3)-1D-myo-inositol + Sucrose <=> myo-Inositol + Raffinose (R02411, EC 2.4.1.82). Catalysed by raffinose synthase: 105768617, 105780472, 105783700, 105785354, 105787455, 105791026, 105798350.
Raffinose => Sucrose. Raffinose + H2O <=> D-Galactose + Sucrose (R01103, EC 3.2.1.22). Catalysed by alpha-galactosidase: 105767480, 105776955, 105777054, 105780579, 105784022, 105795004.
Sucrose => D-Glucose + D-Fructose. Sucrose + H2O <=> D-Fructose + D-Glucose (R00801, EC 3.2.1.20, 3.2.1.26). Catalysed by alpha-glucosidase: 105769275; beta-fructofuranosidase: 105764901, 105765117, 105766642, 105776841, 105786331, 105787995, 105788605, 105792099, 105799661, 105800263, 128033813.
Raffinose => Melibiose. Raffinose + H2O <=> Melibiose + D-Fructose (R02410, EC 3.2.1.26). Catalysed by beta-fructofuranosidase: 105764901, 105765117, 105766642, 105776841, 105786331, 105787995, 105788605, 105792099, 105799661, 105800263, 128033813.
Melibiose => D-Galactose + D-Glucose. Melibiose + H2O <=> D-Galactose + D-Glucose (R01101, EC 3.2.1.22). Catalysed by alpha-galactosidase: 105767480, 105776955, 105777054, 105780579, 105784022, 105795004.
Raffinose => Stachyose. alpha-D-Galactosyl-(1->3)-1D-myo-inositol + Raffinose <=> myo-Inositol + Stachyose (R03418, EC 2.4.1.67). Catalysed by stachyose synthetase: 105764048.
Stachyose => D-Galactose + Raffinose. Stachyose + H2O <=> Raffinose + D-Galactose (R03634, EC 3.2.1.22). Catalysed by alpha-galactosidase: 105767480, 105776955, 105777054, 105780579, 105784022, 105795004.
Stachyose => D-Gal alpha 1->6D-Gal alpha 1->6D-Glucose. Stachyose + H2O <=> D-Gal alpha 1->6D-Gal alpha 1->6D-Glucose + D-Fructose (R03635, EC 3.2.1.26). Catalysed by beta-fructofuranosidase: 105764901, 105765117, 105766642, 105776841, 105786331, 105787995, 105788605, 105792099, 105799661, 105800263, 128033813.
D-Gal alpha 1->6D-Gal alpha 1->6D-Glucose => Melibiose + D-Galactose. D-Gal alpha 1->6D-Gal alpha 1->6D-Glucose + H2O <=> D-Galactose + Melibiose (R05549, EC 3.2.1.22). Catalysed by alpha-galactosidase: 105767480, 105776955, 105777054, 105780579, 105784022, 105795004.
D-Glucose 1-phosphate <=> UDP-glucose. UTP + D-Glucose 1-phosphate <=> Diphosphate + UDP-glucose (R00289, EC 2.7.7.64, 2.7.7.9). Catalysed by UTP--glucose-1-phosphate uridylyltransferase: 105790402, 105803644, 105804359; UDP-sugar pyrophosphorylase: 105783427, 105792654.
D-Glucose 1-phosphate <=> alpha-D-Glucose 6-phosphate (R00959, EC 5.4.2.2). Catalysed by phosphoglucomutase: 105765587, 105780227, 105785679.
3-beta-D-Galactosyl-sn-glycerol <=> Glycerol + D-Galactose. 3-beta-D-Galactosyl-sn-glycerol + H2O <=> D-Galactose + Glycerol (R01104, EC 3.2.1.22). Catalysed by alpha-galactosidase: 105767480, 105776955, 105777054, 105780579, 105784022, 105795004.
Epimelibiose <=> D-Mannose + D-Galactose. Epimelibiose + H2O <=> D-Mannose + D-Galactose (R01329, EC 3.2.1.22). Catalysed by alpha-galactosidase: 105767480, 105776955, 105777054, 105780579, 105784022, 105795004.
Melibiitol <=> D-Sorbitol + D-Galactose. Melibiitol + H2O <=> D-Sorbitol + D-Galactose (R02926, EC 3.2.1.22). Catalysed by alpha-galactosidase: 105767480, 105776955, 105777054, 105780579, 105784022, 105795004.

[Compounds on the reference map, across all species]
UDP-glucose; D-Glucose; UDP-alpha-D-galactose; D-Fructose 6-phosphate; Sucrose; D-Fructose; D-Glucose 1-phosphate; Glycerone phosphate; Glycerol; D-Glyceraldehyde 3-phosphate; D-Galactose; myo-Inositol; D-Mannose; Lactose; alpha-D-Glucose; alpha-D-Galactose 1-phosphate; Raffinose; D-Glyceraldehyde; alpha-D-Glucose 6-phosphate; D-Sorbitol; D-Tagatose; D-Galactonate; alpha-D-Galactose; D-Tagatose 6-phosphate; D-Galactose 6-phosphate; N-Acetyl-D-galactosamine; 2-Dehydro-3-deoxy-D-galactonate; alpha-D-Galactosyl-(1->3)-1D-myo-inositol; 2-Dehydro-3-deoxy-6-phospho-D-galactonate; Stachyose; Galactitol; D-Galactosamine; D-Galactono-1,5-lactone; D-Galactono-1,4-lactone; UDP-alpha-D-galactofuranose; D-Tagatose 1,6-bisphosphate; Lactose 6'-phosphate; Melibiitol; Epimelibiose; 3-beta-D-Galactosyl-sn-glycerol; Melibiose; D-Gal alpha 1->6D-Gal alpha 1->6D-Glucose; Galactan; Galactitol 1-phosphate; N-Acetyl-D-galactosamine 6-phosphate; D-Galactosamine 6-phosphate

[Related pathways]
Glycolysis / Gluconeogenesis; Pentose phosphate pathway; Pentose and glucuronate interconversions; Fructose and mannose metabolism; Amino sugar and nucleotide sugar metabolism
